MapMan bin: Protein homeostasis > ubiquitin-proteasome system > 26S proteasome > regulation > regulatory protein (PTRE1)
Species: Schrenkiella parvula
Database: MapMan bin assignment (PLAZA 5.0)
Identifier: 19.2.5.3.1
Parent bin: Protein homeostasis > ubiquitin-proteasome system > 26S proteasome > regulation

Genes assigned to this bin (1):
- Sp5g08430
